Organism: Enhydrobacter bin 2004, genome GCF_030246845.1 (Alphaproteobacteria); 12 of 12 orthologous groups of one pathway present.

- ModA, ABC-type molybdate transport system, periplasmic component (COG0725): OJF58_RS06475 (WP_300782817.1, 253 aa), OJF58_RS11440 (WP_300784383.1, 267 aa), OJF58_RS12480 (WP_300784723.1, 232 aa)
- ModB, ABC-type molybdate transport system, permease component (COG4149): OJF58_RS11435 (WP_300784382.1, 228 aa)
- ModC, ABC-type molybdate transport system, ATPase component (COG4148): OJF58_RS11430 (WP_300784381.1, 352 aa)
- MoaA, GTP 3',8-cyclase MoaA (COG2896; EC 4.1.99.22): OJF58_RS04055 (WP_300781809.1, 330 aa)
  GTP + AH2 + S-adenosyl-L-methionine = (8S)-3',8-cyclo-7,8-dihydroguanosine 5'-triphosphate + 5'-deoxyadenosine + L-methionine + A + H(+)
- MoaC, Molybdenum cofactor biosynthesis enzyme MoaC (COG0315; EC 4.6.1.17): OJF58_RS24365 (WP_300780462.1, 160 aa)
  (8S)-3',8-cyclo-7,8-dihydroguanosine 5'-triphosphate = cyclic pyranopterin phosphate + diphosphate
- MoaE, Molybdopterin synthase catalytic subunit MoaE (COG0314; EC 2.8.1.12): OJF58_RS06785 (WP_300782972.1, 158 aa)
  2 [molybdopterin-synthase sulfur-carrier protein]-C-terminal-Gly-aminoethanethioate + cyclic pyranopterin phosphate + H2O = molybdopterin + 2 [molybdopterin-synthase sulfur-carrier protein]-C-terminal Gly-Gly + 2 H(+)
- MoaD, Molybdopterin synthase sulfur carrier subunit MoaD (COG1977; EC 2.8.1.12): OJF58_RS06780 (WP_300782969.1, 83 aa)
  2 [molybdopterin-synthase sulfur-carrier protein]-C-terminal-Gly-aminoethanethioate + cyclic pyranopterin phosphate + H2O = molybdopterin + 2 [molybdopterin-synthase sulfur-carrier protein]-C-terminal Gly-Gly + 2 H(+)
- MobA, Molybdopterin-guanine dinucleotide biosynthesis protein A (COG0746; EC 2.7.7.77): OJF58_RS20320 (WP_300779565.1, 238 aa)
  Mo-molybdopterin + GTP + H(+) = Mo-molybdopterin guanine dinucleotide + diphosphate
- MobB, Molybdopterin-guanine dinucleotide biosynthesis adapter protein (COG1763): OJF58_RS01380 (WP_300781277.1, 192 aa)
- ThiF, Molybdopterin biosynthesis adenylyltransferase (COG0476; EC 2.7.7.80): OJF58_RS06795 (WP_300782976.1, 322 aa), OJF58_RS08645 (WP_300783540.1, 257 aa)
  [molybdopterin-synthase sulfur-carrier protein]-C-terminal Gly-Gly + ATP + H(+) = [molybdopterin-synthase sulfur-carrier protein]-C-terminal Gly-Gly-AMP + diphosphate
- MoeA, Molybdopterin Mo-transferase (COG0303; EC 2.10.1.1): OJF58_RS23855 (WP_300780366.1, 554 aa), OJF58_RS24370 (WP_300780463.1, 404 aa)
  adenylyl-molybdopterin + molybdate = Mo-molybdopterin + AMP + H(+)
- MoaB, Molybdopterin adenylyltransferase MoaB/MogA (COG0521; EC 2.7.7.75): OJF58_RS14515 (WP_300778399.1, 182 aa)
  molybdopterin + ATP + H(+) = adenylyl-molybdopterin + diphosphate

Pathway or system: Molybdopterin biosynthesis.
